UDP-alpha-D-glucuronate biosynthesis in Subsaximicrobium wynnwilliamsii

Class: Nucleotide-sugar biosynthesis. Proteins placed by automatic annotation (unreviewed entries).

Sub-pathway: UDP-alpha-D-glucuronate from UDP-alpha-D-glucose
Step 1 of 1: UDP-glucose 6-dehydrogenase (EC 1.1.1.22). Genes: ESY86_09750 (A0A5C6ZHY3)
  UDP-alpha-D-glucose + 2 NAD(+) + H2O = UDP-alpha-D-glucuronate + 2 NADH + 3 H(+) [RHEA:23596]
